A KEGG organism pathway
Organism: Phanerochaete carnosa (Eukaryotes > Fungi > Basidiomycetes > Agaricomycetes)
The steps and any description are KEGG's general ones. This genome's genes are matched to them by orthology.

## Reactions
  O-1-Alk-1-enyl-2-acyl-sn-glycero-3-phosphoethanolamine => 1-(1-Alkenyl)-sn-glycero-3-phosphoethanolamine. O-1-Alk-1-enyl-2-acyl-sn-glycero-3-phosphoethanolamine + H2O <=> 1-(1-Alkenyl)-sn-glycero-3-phosphoethanolamine + Carboxylate (R07379, EC 3.1.1.4). Catalysed by cytosolic phospholipase A2: PHACADRAFT_206635.
  O-1-Alk-1-enyl-2-acyl-sn-glycero-3-phosphoethanolamine <=> 1-Alkenyl-2-acylglycerol. O-1-Alk-1-enyl-2-acyl-sn-glycero-3-phosphoethanolamine + CMP <=> 1-Alkenyl-2-acylglycerol + CDP-ethanolamine (R07384, EC 2.7.8.1). Catalysed by ethanolaminephosphotransferase: PHACADRAFT_169287.
  O-1-Alk-1-enyl-2-acyl-sn-glycero-3-phosphoethanolamine => 2-Acyl-1-(1-alkenyl)-sn-glycero-3-phosphate. O-1-Alk-1-enyl-2-acyl-sn-glycero-3-phosphoethanolamine + H2O <=> 2-Acyl-1-(1-alkenyl)-sn-glycero-3-phosphate + Ethanolamine (R07385, EC 3.1.4.4). Catalysed by phospholipase D1/2: PHACADRAFT_102355, PHACADRAFT_151417.
  2-Acetyl-1-alkyl-sn-glycero-3-phosphocholine => 1-Organyl-2-lyso-sn-glycero-3-phosphocholine. 2-Acetyl-1-alkyl-sn-glycero-3-phosphocholine + H2O <=> 1-Organyl-2-lyso-sn-glycero-3-phosphocholine + Acetate (R04452, EC 3.1.1.47). Catalysed by platelet-activating factor acetylhydrolase: PHACADRAFT_127563, PHACADRAFT_192245, PHACADRAFT_264049; platelet-activating factor acetylhydrolase IB subunit alpha: PHACADRAFT_93386.
  1-Organyl-2-lyso-sn-glycero-3-phosphocholine => 2-Acetyl-1-alkyl-sn-glycero-3-phosphocholine. Acetyl-CoA + 1-Organyl-2-lyso-sn-glycero-3-phosphocholine <=> CoA + 2-Acetyl-1-alkyl-sn-glycero-3-phosphocholine (R03437, EC 2.3.1.67). Catalysed by lysophospholipid acyltransferase: PHACADRAFT_249920.
  1-Radyl-2-acyl-sn-glycero-3-phosphocholine => 1-Organyl-2-lyso-sn-glycero-3-phosphocholine. 1-Radyl-2-acyl-sn-glycero-3-phosphocholine + H2O <=> 1-Organyl-2-lyso-sn-glycero-3-phosphocholine + Carboxylate (R07387, EC 3.1.1.4). Catalysed by cytosolic phospholipase A2: PHACADRAFT_206635.
  1-Alkyl-2-acylglycerol => 1-Alkyl-2-acylglycerophosphoethanolamine. CDP-ethanolamine + 1-Alkyl-2-acylglycerol <=> CMP + 1-Alkyl-2-acylglycerophosphoethanolamine (R06364, EC 2.7.8.1). Catalysed by ethanolaminephosphotransferase: PHACADRAFT_169287.
  O-Alkylglycerone phosphate => 1-Alkyl-sn-glycero-3-phosphate. 1-Alkyl-sn-glycero-3-phosphate + NADP+ <=> O-Alkylglycerone phosphate + NADPH + H+ (R04360, EC 1.1.1.101). Catalysed by 1-acylglycerone phosphate reductase: PHACADRAFT_97197.

The pathway described above: Ether lipid metabolism - Phanerochaete carnosa
KEGG pathway pco00565
Class: Metabolism > Lipid metabolism
